DTTP biosynthesis in Micromonospora phaseoli

Class: Pyrimidine metabolism. Proteins placed by automatic annotation (unreviewed entries).

Member: thymidylate synthase (FAD) (EC 2.1.1.148). Genes: thyX (SAMN05443287_101278, A0A1H6RTS8)
  dUMP + (6R)-5,10-methylene-5,6,7,8-tetrahydrofolate + NADPH + H(+) = dTMP + (6S)-5,6,7,8-tetrahydrofolate + NADP(+) [RHEA:29043]
